Clusters of the STRING functional association network
Organism: Halogeometricum borinquense DSM 11551

Mixed, incl. PD-(D/E)XK endonuclease-like domain superfamily, and NTF2-like domain superfamily: ADQ66827.1, ADQ66828.1, ADQ66829.1, ADQ66830.1, ADQ66831.1, ADQ66832.1, ADQ66883.1, ADQ66885.1, ADQ66886.1, ADQ66887.1, ADQ66888.1, ADQ66889.1, ADQ66890.1, ADQ66891.1
Mixed, incl. PLD-like domain, and PD-(D/E)XK nuclease superfamily: ADQ66883.1, ADQ66885.1, ADQ66886.1, ADQ66887.1, ADQ66888.1
Mixed, incl. NTF2-like domain superfamily, and DNA strand elongation: ADQ66827.1, ADQ66828.1, ADQ66829.1, ADQ66830.1, ADQ66831.1, ADQ66832.1
Mixed, incl. Copper ion binding, and FG-GAP repeat: ADQ65728.1, ADQ67931.1, ADQ67932.1, ADQ67933.1, ADQ67934.1, ADQ67937.1, ADQ67938.1, ADQ67939.1, ADQ68003.1, ADQ68004.1, ADQ68005.1, ADQ68006.1, ADQ68178.1, ADQ68180.1, ADQ68225.1, ADQ68226.1, ADQ68227.1, ADQ68228.1
Mixed, incl. Copper ion binding, and FG-GAP repeat: ADQ65728.1, ADQ68003.1, ADQ68004.1, ADQ68005.1, ADQ68006.1, ADQ68178.1, ADQ68180.1, ADQ68225.1, ADQ68226.1, ADQ68227.1, ADQ68228.1
Cupredoxin, and SNase-like, OB-fold superfamily: ADQ68178.1, ADQ68180.1, ADQ68225.1, ADQ68226.1, ADQ68227.1, ADQ68228.1
Mixed, incl. FG-GAP repeat, and Radical SAM, alpha/beta horseshoe: ADQ65728.1, ADQ68003.1, ADQ68004.1, ADQ68005.1, ADQ68006.1
Blue (type 1) copper protein, binding site, and Transmembrane: ADQ67933.1, ADQ67934.1, ADQ67937.1, ADQ67938.1, ADQ67939.1
Mixed, incl. Bacterial PH domain, and KaiC domain: ADQ66267.1, ADQ66269.1, ADQ66270.1, ADQ66271.1, ADQ66273.1, ADQ67735.1, ADQ67736.1, ADQ67737.1, ADQ67738.1, ADQ67739.1, ADQ67741.1, ADQ67742.1, ADQ67743.1
Mixed, incl. Bacterial PH domain: ADQ67737.1, ADQ67738.1, ADQ67739.1, ADQ67741.1, ADQ67742.1, ADQ67743.1
Mixed, incl. KaiC domain, and Response to organic substance: ADQ66267.1, ADQ66269.1, ADQ66270.1, ADQ66271.1, ADQ66273.1
Mixed, incl. tRNA 3-trailer cleavage, and Protein of unknown function DUF6498: ADQ66820.1, ADQ66821.1, ADQ66822.1, ADQ68504.1, rnz, ADQ68506.1
Mixed, incl. Protein of unknown function DUF58, and Domain of unknown function DUF4129: ADQ65891.1, ADQ65892.1, ADQ65893.1, ADQ65894.1, ADQ65895.1, ADQ65896.1, ADQ65897.1, ADQ65899.1, ADQ66139.1, ADQ66140.1, ADQ66141.1, ADQ66486.1, ADQ66487.1, ADQ66488.1, ADQ66489.1, ADQ67042.1, ADQ67197.1, ADQ67199.1, ADQ68121.1, ADQ68122.1, ADQ68123.1, ADQ68125.1, ADQ68126.1, ADQ68127.1, ADQ68128.1, ADQ68129.1
Mixed, incl. Protein of unknown function DUF58, and Domain of unknown function DUF4129: ADQ66139.1, ADQ66140.1, ADQ66141.1, ADQ66486.1, ADQ66487.1, ADQ66488.1, ADQ66489.1, ADQ67042.1, ADQ67197.1, ADQ67199.1, ADQ68121.1, ADQ68122.1, ADQ68123.1, ADQ68125.1, ADQ68126.1, ADQ68127.1, ADQ68128.1, ADQ68129.1
Mixed, incl. Protein of unknown function DUF58, and Domain of unknown function DUF4129: ADQ66139.1, ADQ66140.1, ADQ66141.1, ADQ66486.1, ADQ66487.1, ADQ66488.1, ADQ66489.1, ADQ67042.1
Mixed, incl. ATPase, AAA-3, and Molybdopterin cofactor binding: ADQ67197.1, ADQ67199.1, ADQ68121.1, ADQ68122.1, ADQ68123.1, ADQ68125.1
Mixed, incl. Domain of unknown function DUF11, and Domain of unknown function DUF4129: ADQ65891.1, ADQ65892.1, ADQ65893.1, ADQ65894.1, ADQ65895.1
HSP20-like chaperone, and Protein kinase domain: ADQ66175.1, ADQ66314.1, ADQ66315.1, ADQ66316.1, ADQ68286.1, ADQ68288.1, ADQ68289.1
Mixed, incl. Voltage-gated channel activity, and AhpD-like: ADQ66281.1, ADQ66282.1, ADQ66283.1, ADQ66284.1, ADQ66285.1, ADQ66286.1, ADQ67555.1, ADQ67556.1, ADQ67558.1, ADQ67695.1, ADQ67696.1, ADQ67697.1
Mixed, incl. Ion channel, and AhpD-like: ADQ66281.1, ADQ66282.1, ADQ66283.1, ADQ66284.1, ADQ66285.1, ADQ66286.1
Topoisomerase: gyrA, gyrB, top6B, top6A, topA
Mixed, incl. Major Facilitator Superfamily, and Dimeric alpha-beta barrel: ADQ67555.1, ADQ67556.1, ADQ67558.1, ADQ67695.1, ADQ67696.1, ADQ67697.1
Mostly uncharacterized, incl. Fumarylacetoacetase-like, C-terminal, and HIT domain: ADQ65695.1, ADQ65696.1, ADQ65697.1, ADQ66276.1, ADQ66277.1, ADQ66278.1, ADQ66816.1, ADQ66817.1, ADQ67082.1, ADQ67083.1, ADQ67084.1, ADQ67085.1, ADQ67086.1, ADQ67426.1, ADQ67427.1, ADQ67429.1, ADQ67500.1, ADQ67501.1, ADQ67502.1, ADQ67503.1, ADQ67504.1
Mostly uncharacterized, incl. HIT domain, and Fumarylacetoacetase-like, C-terminal: ADQ65695.1, ADQ65696.1, ADQ65697.1, ADQ67426.1, ADQ67427.1, ADQ67429.1, ADQ67500.1, ADQ67501.1, ADQ67502.1, ADQ67503.1, ADQ67504.1
Mixed, incl. Fumarylacetoacetase-like, C-terminal, and K homology domain-like, alpha/beta: ADQ67500.1, ADQ67501.1, ADQ67502.1, ADQ67503.1, ADQ67504.1
Mixed, incl. Peptidase M42, and Fumarylacetoacetase-like, C-terminal: ADQ66276.1, ADQ66277.1, ADQ66278.1, ADQ66816.1, ADQ66817.1, ADQ67082.1, ADQ67083.1, ADQ67084.1, ADQ67085.1, ADQ67086.1
Mixed, incl. Nucleotide-excision repair, and Aminotransferases, class-I, pyridoxal-phosphate-binding site: ADQ67082.1, ADQ67083.1, ADQ67084.1, ADQ67085.1, ADQ67086.1
Mixed, incl. Integrase, SAM-like, N-terminal, and FG-GAP repeat: ADQ66298.1, ADQ66299.1, ADQ66300.1, ADQ66302.1, ADQ66303.1, ADQ67173.1, ADQ67174.1, ADQ67445.1, ADQ67446.1, ADQ67447.1, ADQ67573.1, ADQ67574.1, ADQ67575.1, ADQ67576.1
Phage integrase, N-terminal SAM-like domain, and Coiled coil: ADQ66298.1, ADQ66299.1, ADQ66300.1, ADQ66302.1, ADQ66303.1
Mixed, incl. Integrase, SAM-like, N-terminal, and Alkylhydroperoxidase AhpD core: ADQ67173.1, ADQ67174.1, ADQ67573.1, ADQ67574.1, ADQ67575.1, ADQ67576.1
Mixed, incl. Tricarboxylic acid metabolic process, and Plastocyanin: ADQ66025.1, ADQ66026.1, ADQ66111.1, ADQ66112.1, ADQ66113.1, ADQ66582.1, ADQ66583.1, ADQ67472.1, ADQ67473.1, ADQ67474.1, ADQ67477.1
Mixed, incl. Tricarboxylic acid metabolic process: ADQ66111.1, ADQ66112.1, ADQ66113.1, ADQ66582.1, ADQ66583.1
Mixed, incl. Aldo/keto reductase family, and Alcohol dehydrogenase-like, C-terminal: ADQ66078.1, ADQ66080.1, ADQ66081.1, ADQ66082.1, ADQ66083.1, ADQ66084.1, ADQ66085.1, ADQ66086.1, ADQ66087.1, ADQ66480.1, ADQ66481.1, ADQ66482.1, ADQ66483.1, ADQ66542.1, ADQ66545.1, ADQ66546.1, ADQ66547.1, ADQ66588.1, ADQ66589.1, ADQ67202.1, ADQ67203.1, ADQ67505.1, ADQ67506.1, ADQ67507.1, ADQ67508.1, ADQ67510.1, ADQ67559.1, ADQ67788.1, ADQ67789.1, ADQ67895.1, ADQ67897.1, ADQ67898.1
Mixed, incl. Aldo/keto reductase family, and Alcohol dehydrogenase-like, C-terminal: ADQ66480.1, ADQ66481.1, ADQ66482.1, ADQ66483.1, ADQ66542.1, ADQ66545.1, ADQ66546.1, ADQ66547.1, ADQ66588.1, ADQ66589.1, ADQ67202.1, ADQ67203.1, ADQ67505.1, ADQ67506.1, ADQ67507.1, ADQ67508.1, ADQ67510.1, ADQ67559.1, ADQ67788.1, ADQ67789.1, ADQ67895.1, ADQ67897.1, ADQ67898.1
Mixed, incl. Aldo/keto reductase family, and Alcohol dehydrogenase-like, C-terminal: ADQ66542.1, ADQ66545.1, ADQ66546.1, ADQ66547.1, ADQ66588.1, ADQ66589.1, ADQ67202.1, ADQ67203.1, ADQ67559.1, ADQ67788.1, ADQ67789.1, ADQ67895.1, ADQ67897.1, ADQ67898.1
Mixed, incl. Aldo-keto reductase, and Glycolipid metabolic process: ADQ66542.1, ADQ66545.1, ADQ66546.1, ADQ66547.1, ADQ66588.1, ADQ66589.1, ADQ67788.1, ADQ67789.1
Mixed, incl. Aldo/keto reductase family, and Chloroalkane and chloroalkene degradation: ADQ67202.1, ADQ67203.1, ADQ67559.1, ADQ67895.1, ADQ67897.1, ADQ67898.1
Mixed, incl. HAD-hyrolase-like, and DJ-1/PfpI: ADQ67505.1, ADQ67506.1, ADQ67507.1, ADQ67508.1, ADQ67510.1
Mixed, incl. O-acyltransferase activity: ADQ66083.1, ADQ66084.1, ADQ66085.1, ADQ66086.1, ADQ66087.1
glutaminyl-tRNA synthase (glutamine-hydrolyzing) activity: gatD, gatE, gatC, gatA, gatB, aspC
